Cedecea neteri A2
=================

Carbohydrate-active enzymes of this genome, by CAZy family (locus or protein name [GenBank protein]).
Taxonomy ID: 158822
Lineage: cellular organisms; Bacteria; Pseudomonadati; Pseudomonadota; Gammaproteobacteria; Enterobacterales; Enterobacteriaceae; Cedecea
Glycoside Hydrolases (GH) in 57 proteins; GlycosylTransferases (GT) in 50 proteins; Polysaccharide Lyases (PL) in 2 proteins; Carbohydrate Esterases (CE) in 5 proteins; Carbohydrate-Binding Modules (CBM) in 8 proteins

GH1 (6): RJE46_20490 [WNJ78960.1]; RJE46_16755 (AscB) [WNJ78268.1]; RJE46_03170 [WNJ80273.1]; RJE46_13650 [WNJ77684.1]; RJE46_07705 [WNJ81105.1]; RJE46_22080 [WNJ79255.1]
GH2 (2): RJE46_18000 (EbgA) [WNJ78496.1]; RJE46_11800 [WNJ81869.1]
GH3 (2): RJE46_16695 (BglX) [WNJ78258.1]; RJE46_15030 (NagZ) [WNJ77946.1]
GH4 (3): RJE46_13195 [WNJ77596.1]; RJE46_15500 [WNJ78032.1]; RJE46_00105 [WNJ79698.1]
GH5 (1): RJE46_12680 [WNJ77497.1]
GH8 (1): RJE46_24335 (BcsZ) [WNJ79658.1]
GH9 (1): RJE46_03765 [WNJ80384.1]
GH13 (3): RJE46_02140 (TreC) [WNJ80081.1]; RJE46_24100 [WNJ79616.1]; RJE46_08880 (AmyA) [WNJ81326.1]
GH18 (1): RJE46_14550 [WNJ77853.1]
GH20 (1): RJE46_02160 [WNJ80085.1]
GH23 (6): RJE46_05060 [WNJ80611.1]; RJE46_16600 [WNJ78239.1]; RJE46_02855 (MltC) [WNJ81972.1]; RJE46_09680 (EmtA) [WNJ81475.1]; RJE46_20145 (SltY) [WNJ78897.1]; RJE46_05295 (MltF) [WNJ80656.1]
GH23+CBM50+CBM50 (1): RJE46_19210 (MltD) [WNJ78722.1]
GH24 (6): RJE46_04460 [WNJ80510.1]; RJE46_10740 [WNJ81672.1]; RJE46_09010 [WNJ81349.1]; RJE46_14095 [WNJ77764.1]; RJE46_04975 [WNJ80594.1]; RJE46_05175 [WNJ80633.1]
GH31 (1): RJE46_07530 [WNJ81073.1]
GH32 (1): RJE46_11685 [WNJ81846.1]
GH36 (1): RJE46_21220 [WNJ79096.1]
GH37 (1): RJE46_09695 (TreA) [WNJ82037.1]
GH38 (1): RJE46_08720 [WNJ81294.1]
GH46 (1): RJE46_12130 [WNJ81932.1]
GH73 (2): RJE46_15165 (FlgJ) [WNJ77972.1]; RJE46_24110 [WNJ79618.1]
GH77 (1): RJE46_00945 (MalQ) [WNJ79859.1]
GH102 (1): RJE46_03530 (MltA) [WNJ80338.1]
GH103 (2): RJE46_09610 [WNJ82035.1]; RJE46_03890 (MltB) [WNJ80407.1]
GH186 (2): RJE46_15325 (MdoG) [WNJ82087.1]; RJE46_13235 [WNJ77604.1]
GHnc (5): RJE46_21890 [WNJ79220.1]; RJE46_00120 [WNJ79701.1]; RJE46_16605 [WNJ78240.1]; RJE46_24640 [WNJ82264.1]; RJE46_15075 (YceG) [WNJ77955.1]
GT2 (11): RJE46_07910 (WcaE) [WNJ81142.1]; RJE46_07890 (WcaA) [WNJ81138.1]; RJE46_08045 [WNJ81168.1]; RJE46_08030 [WNJ81165.1]; RJE46_14780 [WNJ77898.1]; RJE46_13145 (ArnC) [WNJ77586.1]; RJE46_23550 [WNJ79514.1]; RJE46_17540 [WNJ78408.1]; RJE46_13000 (PgaC) [WNJ77557.1]; RJE46_24325 (BcsA) [WNJ79656.1]; RJE46_15320 (MdoH) [WNJ78000.1]
GT4 (5): RJE46_07965 (WcaL) [WNJ81152.1]; RJE46_07935 (WcaI) [WNJ81147.1]; RJE46_08050 [WNJ81169.1]; RJE46_23580 [WNJ79520.1]; RJE46_07900 (WcaC) [WNJ81140.1]
GT5 (1): RJE46_00905 (GlgA) [WNJ79851.1]
GT8 (4): RJE46_07250 [WNJ81023.1]; RJE46_23565 [WNJ79517.1]; RJE46_23570 [WNJ79518.1]; RJE46_23560 [WNJ79516.1]
GT9 (3): RJE46_23535 (RfaF) [WNJ79511.1]; RJE46_23540 (RfaC) [WNJ79512.1]; RJE46_23555 (RfaQ) [WNJ79515.1]
GT19 (1): RJE46_19360 (LpxB) [WNJ78747.1]
GT20 (1): RJE46_16660 [WNJ78251.1]
GT25 (1): RJE46_17755 [WNJ78451.1]
GT26 (1): RJE46_23090 (WecG) [WNJ79435.1]
GT28 (1): RJE46_19745 (MurG) [WNJ78819.1]
GT30 (1): RJE46_23585 (WaaA) [WNJ79521.1]
GT32 (1): RJE46_17750 [WNJ78450.1]
GT35 (2): RJE46_00910 (GlgP) [WNJ79852.1]; RJE46_00940 (MalP) [WNJ79858.1]
GT41 (1): RJE46_08910 [WNJ81332.1]
GT51 (4): RJE46_01040 (MrcA) [WNJ79877.1]; RJE46_19510 (MrcB) [WNJ78775.1]; RJE46_01810 (MtgA) [WNJ80021.1]; RJE46_05480 (PbpC) [WNJ80691.1]
GT56 (1): RJE46_23100 [WNJ79437.1]
GT83 (1): RJE46_13130 (ArnT) [WNJ77583.1]
GT119 (3): RJE46_12810 (MrdB) [WNJ77521.1]; RJE46_17385 (MrdB) [WNJ78379.1]; RJE46_19750 (FtsW) [WNJ78820.1]
GT120 (1): RJE46_23095 (WzyE) [WNJ79436.1]
GT121 (1): RJE46_23545 [WNJ79513.1]
GTnc (1): RJE46_17975 [WNJ78491.1]
GTnc+GT2 (1): RJE46_21140 [WNJ79082.1]
GTnc+GT25 (1): RJE46_17765 [WNJ78453.1]
PL7 (1): RJE46_12040 [WNJ81915.1]
PL38 (1): RJE46_04060 [WNJ80435.1]
CE4 (1): RJE46_19160 (PuuE) [WNJ78714.1]
CE4+GH153 (1): RJE46_13005 (PgaB) [WNJ77558.1]
CE8 (1): RJE46_16905 [WNJ78297.1]
CE9 (1): RJE46_17235 (NagA) [WNJ78356.1]
CE11 (1): RJE46_19715 (LpxC) [WNJ78813.1]
CBM34+GH13 (1): RJE46_18635 (MalZ) [WNJ78618.1]
CBM48+GH13 (2): RJE46_00890 (GlgB) [WNJ79848.1]; RJE46_00895 (GlgX) [WNJ79849.1]
CBM50 (4): RJE46_09290 (MepM) [WNJ81403.1]; RJE46_03235 (ActS) [WNJ81977.1]; RJE46_12025 (LysM) [WNJ81912.1]; RJE46_03825 (NlpD) [WNJ80396.1]